# O-Antigen nucleotide sugar biosynthesis - Lactococcus allomyrinae
KEGG pathway lact00541
Organism: Lactococcus allomyrinae (Prokaryotes > Bacteria > Bacilli > Lactococcus)
Genes are placed on KEGG's reference pathway by orthology. The organism may not use every step.
Class: Metabolism > Glycan biosynthesis and metabolism

The O-antigen is a repetitive glycan polymer with a repeat unit of two to six sugar residues, and comprises the outermost and immunogenic domain of the lipopolysaccharide (map00540). Most of the sugar residues are derived from nucleotide sugars and the genes for their biosynthesis seem to be well conserved among Gram-negative bacterial species. They include UDP-sugars synthesized from Glc-1P via UDP-Glc or from GlcNAc-1P via UDP-GlcNAc, GDP-sugars synthesized from Fru-6P via GDP-Man, and dTDP-sugars and CDP-sugars synthesized from Glc-1P via dTDP-Glc and CDP-Glc, respectively. CMP-sugars are also synthesized from UDP-GlcNAc. The O-antigen nucleotide sugar biosynthesis genes often form gene clusters with glycosyltransferase genes and other processing genes such as for translocation and polymerization.

dTDP-L-Rha biosynthesis, Glc-1P => dTDP-L-Rha (module M00793, complete in this genome):
1) D-Glucose 1-phosphate => dTDP-glucose. dTTP + D-Glucose 1-phosphate <=> Diphosphate + dTDP-glucose (R02328, EC 2.7.7.24). Catalysed by glucose-1-phosphate thymidylyltransferase: rfbA (D7I46_11115).
2) dTDP-glucose => dTDP-4-oxo-6-deoxy-D-glucose. dTDP-glucose <=> dTDP-4-oxo-6-deoxy-D-glucose + H2O (R06513, EC 4.2.1.46). Catalysed by dTDP-glucose 4,6-dehydratase: rfbB (D7I46_11130).
3) dTDP-4-oxo-6-deoxy-D-glucose <=> dTDP-4-dehydro-beta-L-rhamnose (R06514, EC 5.1.3.13). Catalysed by dTDP-4-dehydrorhamnose 3,5-epimerase: D7I46_11120.
4) dTDP-4-dehydro-beta-L-rhamnose => dTDP-L-rhamnose. dTDP-L-rhamnose + NADP+ <=> dTDP-4-dehydro-beta-L-rhamnose + NADPH + H+ (R02777, EC 1.1.1.133). Catalysed by dTDP-4-dehydrorhamnose reductase: rfbD (D7I46_11135).

Further reactions:
- D-Glucose 1-phosphate <=> UDP-glucose. UTP + D-Glucose 1-phosphate <=> Diphosphate + UDP-glucose (R00289, EC 2.7.7.9). Catalysed by UTP--glucose-1-phosphate uridylyltransferase: galU (D7I46_03155).
- N-Acetyl-alpha-D-glucosamine 1-phosphate => UDP-N-acetyl-alpha-D-glucosamine. UTP + N-Acetyl-alpha-D-glucosamine 1-phosphate <=> Diphosphate + UDP-N-acetyl-alpha-D-glucosamine (R00416, EC 2.7.7.23). Catalysed by bifunctional UDP-N-acetylglucosamine pyrophosphorylase / glucosamine-1-phosphate N-acetyltransferase: glmU (D7I46_07450).

Other genes on the map:
- galE (D7I46_07870): UDP-glucose 4-epimerase GalE [K01784; EC 5.1.3.2]
- D7I46_02090: NAD-dependent epimerase/dehydratase family protein [K01784; EC 5.1.3.2]
- glf (D7I46_07275): UDP-galactopyranose mutase [K01854; EC 5.4.99.9]
- manA (D7I46_01885): mannose-6-phosphate isomerase, class I [K01809; EC 5.3.1.8]

Compounds on the reference map, across all species:
UDP-glucose; UDP-N-acetyl-alpha-D-glucosamine; UDP-alpha-D-galactose; D-Fructose 6-phosphate; GDP-mannose; D-Glucose 1-phosphate; CMP-N-acetylneuraminate; UDP-glucuronate; UDP-N-acetyl-D-galactosamine; N-Acetylneuraminate; D-Mannose 6-phosphate; GDP-L-fucose; CDP-glucose; UDP-D-galacturonate; D-Mannose 1-phosphate; N-Acetyl-D-mannosamine; dTDP-4-dehydro-beta-L-rhamnose; dTDP-glucose; UDP-N-acetyl-D-mannosamine; CDP-4-dehydro-6-deoxy-D-glucose; GDP-4-dehydro-6-deoxy-D-mannose; CDP-abequose; UDP-L-iduronate; GDP-6-deoxy-D-talose; GDP-6-deoxy-D-mannose; dTDP-6-deoxy-beta-L-talose; dTDP-L-rhamnose; CDP-3,6-dideoxy-D-glucose; CDP-3,6-dideoxy-D-mannose; UDP-alpha-D-galactofuranose; dTDP-4-amino-4,6-dideoxy-D-glucose; CDP-4-dehydro-3,6-dideoxy-D-glucose; dTDP-4-amino-4,6-dideoxy-D-galactose; N-Acetyl-alpha-D-glucosamine 1-phosphate; UDP-N-acetyl-2-amino-2-deoxy-D-glucuronate; UDP-2-acetamido-4-dehydro-2,6-dideoxyglucose; UDP-2-acetamido-4-amino-2,4,6-trideoxy-alpha-D-glucose; dTDP-4-acetamido-4,6-dideoxy-D-glucose; UDP-N-acetyl-D-mannosaminouronate; dTDP-D-fucose; dTDP-4-oxo-6-deoxy-D-glucose; dTDP-3-oxo-6-deoxy-D-glucose; dTDP-3-amino-3,6-dideoxy-D-glucose; UDP-N-acetyl-D-galactosaminuronic acid; CDP-4-dehydro-3,6-dideoxy-D-glucose epimer; CDP-ascarylose; UDP-2,3-diacetamido-2,3-dideoxy-alpha-D-glucuronate; UDP-2,3-diacetamido-2,3-dideoxy-alpha-D-mannuronate; UDP-2-acetamido-2,6-dideoxy-beta-L-arabino-hexos-4-ulose; dTDP-3-amino-3,6-dideoxy-alpha-D-galactopyranose; dTDP-3-dehydro-6-deoxy-alpha-D-galactopyranose; UDP-4-amino-4,6-dideoxy-N-acetyl-beta-L-altrosamine; UDP-2,4-bis(acetamido)-2,4,6-trideoxy-beta-L-altropyranose; 2,4-Bis(acetamido)-2,4,6-trideoxy-beta-L-altropyranose; Pseudaminic acid; CMP-pseudaminic acid; dTDP-3-acetamido-3,6-dideoxy-alpha-D-galactopyranose; UDP-2-acetamido-3-amino-2,3-dideoxy-alpha-D-glucuronate; UDP-2-acetamido-2-deoxy-alpha-D-ribo-hex-3-uluronate; dTDP-4-acetamido-4,6-dideoxy-alpha-D-galactose; GDP-4-dehydro-3,6-dideoxy-alpha-D-mannose; GDP-beta-L-colitose; GDP-4-amino-4,6-dideoxy-alpha-D-mannose; GDP-4-acetamido-4,6-dideoxy-alpha-D-mannose; dTDP-alpha-D-fucofuranose; UDP-2-acetamido-2,6-dideoxy-beta-L-talose; UDP-2-acetamido-2,6-dideoxy-beta-L-lyxo-4-hexulose; UDP-N-acetyl-beta-L-fucosamine; UDP-2-acetamido-2-deoxy-alpha-D-galacturonamide; UDP-2,3-dideoxy-2-acetamido-3-acetamidino-alpha-D-mannuronic acid; UDP-2-acetamido-4-(D-alanylamino)-2,4,6-trideoxy-alpha-D-glucopyranose; UDP-2-acetamido-4-(D-alanylamino)-2,4,6-trideoxy-alpha-D-mannopyranose; 2-Acetamido-4-(D-alanylamino)-2,4,6-trideoxy-D-mannopyranose; 5-N-Acetyl-7-N-(D-alanyl)-legionaminic acid; CMP-5-N-acetyl-7-N-(D-alanyl)-legionaminic acid; UDP-2,4-diacetamido-2,4,6-trideoxy-beta-L-idose; UDP-2,4-diacetamido-2,4,6-trideoxy-beta-L-gulose; 2,4-Diacetamido-2,4,6-trideoxy-beta-L-gulose; 5,7-Diacetamido-3,5,7,9-tetradeoxy-L-glycero-D-galacto-non-2-ulosonic acid; CMP-5,7-diacetamido-3,5,7,9-tetradeoxy-L-glycero-D-galacto-non-2-ulosonic acid; dTDP-3-acetamido-3,6-dideoxy-alpha-D-glucose; UDP-2-acetamido-2,6-dideoxy-beta-L-mannose; UDP-2-acetamido-2,6-dideoxy-beta-L-glucose; UDP-2-acetamido-2,6-dideoxy-alpha-D-galactose; UDP-2-acetamido-2,6-dideoxy-alpha-D-glucose; UDP-2,6-dideoxy-2-acetamidino-beta-L-galactose; UDP-4-amino-4,6-dideoxy-N-acetyl-beta-L-idosamine; GDP-N-formyl-alpha-D-perosamine; UDP-2-acetamido-4-amino-2,4,6-trideoxy-D-galactose; UDP-2-acetamido-2-deoxy-L-altruronic acid

Modules complete in this genome:
- dTDP-L-Rha biosynthesis, Glc-1P => dTDP-L-Rha (M00793)

Related pathways:
- Amino sugar and nucleotide sugar metabolism
